Organism: Amborella trichopoda
Source: MapMan bin assignment (PLAZA 5.0)

Genes assigned to this bin (1):
- ATR0789G086

MapMan bin: Solute transport > channels > calcium-dependent anion channel (Ca-ClC)
Identifier: 24.3.14
Parent bin: Solute transport > channels
